Organism: Nocardia ninae NBRC 108245. Proteins placed by automatic annotation (unreviewed entries).

Sub-pathway: UMP from uracil
Step 1 of 1: uracil phosphoribosyltransferase (EC 2.4.2.9). Genes: upp (NN4_16360, A0A511MAA5)
  UMP + diphosphate = 5-phospho-alpha-D-ribose 1-diphosphate + uracil [RHEA:13017]

Pathway: UMP biosynthesis via salvage pathway (pyrimidine metabolism) in Nocardia ninae NBRC 108245.
